GRM4: predicted functional interactions
Reactome functional interaction network. Organism: Homo sapiens.

- GRM4 has a predicted functional interaction (classifier score) with GRM1 (0.88), GRM7 (0.97).